# Propanoate metabolism - Chromobacterium rhizoryzae
KEGG pathway crz00640
Organism: Chromobacterium rhizoryzae (Prokaryotes > Bacteria > Betaproteobacteria > Chromobacterium)
Genes are placed on KEGG's reference pathway by orthology. The organism may not use every step.
Class: Metabolism > Carbohydrate metabolism

Methylcitrate cycle (module M00982, complete in this genome):
Step 1: Oxaloacetate + Propanoyl-CoA <=> 2-Methylcitrate. 2-Methylcitrate + CoA <=> Propanoyl-CoA + Oxaloacetate + H2O (R00931, EC 2.3.3.5). Catalysed by 2-methylcitrate synthase: D1345_08405.
Step 2: 2-Methylcitrate => 2-Methyl-trans-aconitate. 2-Methylcitrate <=> 2-Methyl-trans-aconitate + H2O (R11263, EC 4.2.1.117). Catalysed by 2-methylcitrate dehydratase (2-methyl-trans-aconitate forming): acnD (D1345_08400).
Step 3: 2-Methyl-trans-aconitate <=> (Z)-But-2-ene-1,2,3-tricarboxylate (R11264, EC 5.3.3.-). Catalysed by 2-methylaconitate isomerase: D1345_07825, prpF (D1345_08390).
Step 4: (Z)-But-2-ene-1,2,3-tricarboxylate <=> (2S,3R)-3-Hydroxybutane-1,2,3-tricarboxylate. (2S,3R)-3-Hydroxybutane-1,2,3-tricarboxylate <=> (Z)-But-2-ene-1,2,3-tricarboxylate + H2O (R04425, EC 4.2.1.99). Catalysed by aconitate hydratase 2 / 2-methylisocitrate dehydratase: acnB (D1345_11335).
Step 5: (2S,3R)-3-Hydroxybutane-1,2,3-tricarboxylate <=> Succinate. (2S,3R)-3-Hydroxybutane-1,2,3-tricarboxylate <=> Pyruvate + Succinate (R00409, EC 4.1.3.30). Catalysed by methylisocitrate lyase: D1345_08415.
Step 6: Succinate => Fumarate. Quinone + Succinate <=> Hydroquinone + Fumarate (R02164, EC 1.3.5.1). Catalysed by succinate dehydrogenase flavoprotein subunit: sdhA (D1345_03795); succinate dehydrogenase iron-sulfur subunit: D1345_03800; succinate dehydrogenase cytochrome b subunit: sdhC (D1345_03785); succinate dehydrogenase membrane anchor subunit: sdhD (D1345_03790); succinate dehydrogenase flavoprotein subunit: D1345_15105; succinate dehydrogenase iron-sulfur subunit: D1345_15100; succinate dehydrogenase subunit C: D1345_15095; succinate dehydrogenase subunit D: frdD (D1345_15090).
Step 7: Fumarate => (S)-Malate. (S)-Malate <=> Fumarate + H2O (R01082, EC 4.2.1.2). Catalysed by fumarate hydratase, class I: D1345_05795; fumarate hydratase, class II: fumC (D1345_08955).
Step 8: (S)-Malate => Oxaloacetate. (S)-Malate + NAD+ <=> Oxaloacetate + NADH + H+ (R00342, EC 1.1.1.37). Catalysed by malate dehydrogenase: D1345_03775.

Further reactions:
- Propenoyl-CoA <=> 3-Hydroxypropionyl-CoA. 3-Hydroxypropionyl-CoA <=> Propenoyl-CoA + H2O (R03045, EC 4.2.1.17). Catalysed by enoyl-CoA hydratase: D1345_20080.
- 3-Oxopropanoate => Acetyl-CoA. 3-Oxopropanoate + CoA + NAD+ <=> Acetyl-CoA + CO2 + NADH + H+ (R00705, EC 1.2.1.18, 1.2.1.27). Catalysed by malonate-semialdehyde dehydrogenase (acetylating) / methylmalonate-semialdehyde dehydrogenase: mmsA (D1345_09625), mmsA (D1345_02130).
- 3-Oxopropanoate => Acetyl-CoA. 3-Oxopropanoate + CoA + NADP+ <=> Acetyl-CoA + CO2 + NADPH + H+ (R00706, EC 1.2.1.18). Catalysed by malonate-semialdehyde dehydrogenase (acetylating) / methylmalonate-semialdehyde dehydrogenase: mmsA.
- Propanoyl-CoA => (S)-Methylmalonyl-CoA. ATP + Propanoyl-CoA + HCO3- <=> ADP + Orthophosphate + (S)-Methylmalonyl-CoA (R01859, EC 6.4.1.3). Catalysed by acetyl-CoA/propionyl-CoA/long-chain acyl-CoA carboxylase, biotin carboxylase, biotin carboxyl carrier protein: D1345_18115.
- Propanoyl-CoA <=> Propionyladenylate. Propionyladenylate + CoA <=> AMP + Propanoyl-CoA (R00926, EC 6.2.1.1). Catalysed by acetyl-CoA synthetase: acs (D1345_06780).
- Propionyladenylate <=> Propanoate. ATP + Propanoate <=> Diphosphate + Propionyladenylate (R01354, EC 6.2.1.1). Catalysed by acetyl-CoA synthetase: acs.
- Propanoyl phosphate <=> Propanoyl-CoA. Propanoyl-CoA + Orthophosphate <=> Propanoyl phosphate + CoA (R00921, EC 2.3.1.8). Catalysed by phosphate acetyltransferase: D1345_03300; phosphate acetyltransferase: D1345_13470, D1345_15550.
- 2-Oxobutanoate <=> Propanoyl-CoA. 2-Oxobutanoate + CoA <=> Propanoyl-CoA + Formate (R06987, EC 2.3.1.54). Catalysed by formate C-acetyltransferase: pflB (D1345_13505).
- Enzyme N6-(dihydrolipoyl)lysine => Enzyme N6-(lipoyl)lysine. Enzyme N6-(dihydrolipoyl)lysine + NAD+ <=> Enzyme N6-(lipoyl)lysine + NADH + H+ (R07618, EC 1.8.1.4). Catalysed by dihydrolipoyl dehydrogenase: D1345_07865, lpdA (D1345_21400), lpdA (D1345_03830).
- Propanoate <=> Propanoyl phosphate. ATP + Propanoate <=> ADP + Propanoyl phosphate (R01353, EC 2.7.2.1). Catalysed by acetate kinase: D1345_13475, D1345_03295.
- 3-Oxopropanoate <=> beta-Alanine. L-Alanine + 3-Oxopropanoate <=> Pyruvate + beta-Alanine (R00907, EC 2.6.1.18). Catalysed by beta-alanine--pyruvate transaminase: D1345_02125.
- beta-Alanine <=> 3-Oxopropanoate. beta-Alanine + 2-Oxoglutarate <=> 3-Oxopropanoate + L-Glutamate (R00908, EC 2.6.1.19). Catalysed by 4-aminobutyrate aminotransferase: gabT (D1345_02925).
- Acetyl-CoA => Malonyl-CoA. ATP + Acetyl-CoA + HCO3- <=> ADP + Orthophosphate + Malonyl-CoA (R00742, EC 6.4.1.2). Catalysed by acetyl-CoA carboxylase, biotin carboxylase subunit: accC (D1345_03255); acetyl-CoA carboxylase carboxyl transferase subunit alpha: D1345_13905; acetyl-CoA carboxylase carboxyl transferase subunit beta: D1345_08070; acetyl-CoA carboxylase biotin carboxyl carrier protein: D1345_03250; acetyl-CoA/propionyl-CoA/long-chain acyl-CoA carboxylase, biotin carboxylase, biotin carboxyl carrier protein: D1345_18115.
- (S)-Methylmalonate semialdehyde => Propanoyl-CoA. (S)-Methylmalonate semialdehyde + CoA + NAD+ <=> Propanoyl-CoA + CO2 + NADH + H+ (R00935, EC 1.2.1.27). Catalysed by malonate-semialdehyde dehydrogenase (acetylating) / methylmalonate-semialdehyde dehydrogenase: mmsA.
- Succinate <=> Succinyl-CoA. ATP + Succinate + CoA <=> ADP + Orthophosphate + Succinyl-CoA (R00405, EC 6.2.1.5). Catalysed by succinyl-CoA synthetase alpha subunit: D1345_03840; succinyl-CoA synthetase beta subunit: D1345_03835.

Modules complete in this genome:
- Methylcitrate cycle (M00982)
